A KEGG organism pathway
Organism: Francisella salina (Prokaryotes > Bacteria > other Gammaproteobacteria > Francisella)
Derived from the reference map by orthology, which does not show that the pathway is active here.

Genes:
  F7308_0730: DNA mismatch repair protein MutS [K03555]
  F7308_1764: DNA mismatch repair protein MutL [K03572]
  F7308_0626: ATP-dependent DNA helicase UvrD/PcrA [K03657; EC 5.6.2.4]
  F7308_1454: ATP-dependent DNA helicase UvrD/PcrA [K03657; EC 5.6.2.4]
  F7308_1150: Exodeoxyribonuclease I [K01141; EC 3.1.11.1]
  F7308_1171: Exodeoxyribonuclease VII large subunit [K03601; EC 3.1.11.6]
  F7308_1172: hypothetical protein [K03602; EC 3.1.11.6]
  F7308_1771: Single-stranded-DNA-specific exonuclease RecJ [K07462; EC 3.1.-.-]
  F7308_0114: Single-stranded DNA-binding protein [K03111]
  F7308_1845: DNA polymerase III alpha subunit [K02337; EC 2.7.7.7]
  F7308_0002: DNA polymerase III beta subunit [K02338; EC 2.7.7.7]
  F7308_0160: DNA polymerase III subunits gamma and tau [K02343; EC 2.7.7.7]
  F7308_0167: DNA polymerase III delta subunit [K02340; EC 2.7.7.7]
  F7308_1788: DNA polymerase III delta prime subunit [K02341; EC 2.7.7.7]
  F7308_1277: DNA polymerase III epsilon subunit [K02342; EC 2.7.7.7]
  F7308_0201: DNA polymerase III (CHI subunit) protein [K02339; EC 2.7.7.7]
  F7308_0975: DNA ligase [K01972; EC 6.5.1.2]

The pathway described above: Mismatch repair - Francisella salina
KEGG pathway frt03430
Class: Genetic Information Processing > Replication and repair

DNA mismatch repair (MMR) is a highly conserved biological pathway that plays a key role in maintaining genomic stability. MMR corrects DNA mismatches generated during DNA replication, thereby preventing mutations from becoming permanent in dividing cells. MMR also suppresses homologous recombination and was recently shown to play a role in DNA damage signaling. Defects in MMR are associated with genome-wide instability, predisposition to certain types of cancer including HNPCC, resistance to certain chemotherapeutic agents, and abnormalities in meiosis and sterility in mammalian systems. The Escherichia coli MMR pathway has been extensively studied and is well characterized. In E. coli, the mismatch-activated MutS-MutL-ATP complex licenses MutH to incise the nearest unmethylated GATC sequence. UvrD and an exonuclease generate a gap. This gap is filled by pol III and DNA ligase. The GATC sites are then methylated by Dam. Several human MMR proteins have been identified based on their homology to E. coli MMR proteins. These include human homologs of MutS and MutL. Although E. coli MutS and MutL proteins are homodimers, human MutS and MutL homologs are heterodimers. The role of hemimethylated dGATC sites as a signal for strand discrimination is not conserved from E. coli to human. Human MMR is presumed to be nick-directed in vivo, and is thought to discriminate daughter and template strands using a strand-specific nick.
